Protein lipoylation via endogenous pathway in Bradyrhizobium forestalis

Class: Protein modification. Proteins placed by automatic annotation (unreviewed entries).

Sub-pathway: protein N(6)-(lipoyl)lysine from octanoyl-[acyl-carrier-protein]
Step 1 of 2: lipoyl(octanoyl) transferase (EC 2.3.1.181). Genes: lipB (CVM73_16720, A0A2M8R8D1)
  octanoyl-[ACP] + L-lysyl-[protein] = N(6)-octanoyl-L-lysyl-[protein] + holo-[ACP] + H(+) [RHEA:17665]
Step 2 of 2: lipoyl synthase (EC 2.8.1.8). Genes: lipA (CVM73_05965, A0A2M8REU5), lipA (CVM73_02755, A0A2M8RFA6)
  [[Fe-S] cluster scaffold protein carrying a second [4Fe-4S](2+) cluster] + N(6)-octanoyl-L-lysyl-[protein] + 2 oxidized [2Fe-2S]-[ferredoxin] + 2 S-adenosyl-L-methionine + 4 H(+) = [[Fe-S] cluster scaffold protein] + N(6)-[(R)-dihydrolipoyl]-L-lysyl-[protein] + 4 Fe(3+) + 2 hydrogen sulfide + 2 5'-deoxyadenosine + 2 L-methionine + 2 reduced [2Fe-2S]-[ferredoxin] [RHEA:16585]
